L-valine biosynthesis in Paracoccus tegillarcae

Class: Amino-acid biosynthesis. Proteins placed by automatic annotation (unreviewed entries).

Sub-pathway: L-valine from pyruvate
Step 1 of 4: acetolactate synthase (EC 2.2.1.6). Genes: CUV01_14685 (A0A2K9ERX4), CUV01_14680 (A0A2K9F1N2)
  2 pyruvate + H(+) = (2S)-2-acetolactate + CO2 [RHEA:25249]
Step 2 of 4: ketol-acid reductoisomerase (NADP(+)) (EC 1.1.1.86); ketol-acid reductoisomerase [NAD(P)(+)] (EC 1.1.1.383). Genes: ilvC (CUV01_01540, A0A2K9ESS4)
  (2R)-2,3-dihydroxy-3-methylbutanoate + NADP(+) = (2S)-2-acetolactate + NADPH + H(+) [RHEA:22068]
  (2R,3R)-2,3-dihydroxy-3-methylpentanoate + NADP(+) = (S)-2-ethyl-2-hydroxy-3-oxobutanoate + NADPH + H(+) [RHEA:13493]
Step 3 of 4: dihydroxy-acid dehydratase (EC 4.2.1.9). Genes: ilvD (CUV01_05485, A0A2K9EQA1)
  (2R)-2,3-dihydroxy-3-methylbutanoate = 3-methyl-2-oxobutanoate + H2O [RHEA:24809]
  (2R,3R)-2,3-dihydroxy-3-methylpentanoate = (S)-3-methyl-2-oxopentanoate + H2O [RHEA:27694]
Step 4 of 4: branched-chain-amino-acid transaminase (EC 2.6.1.42). Genes: ilvE (CUV01_04770, A0A2K9EME8)
  L-valine + 2-oxoglutarate = 3-methyl-2-oxobutanoate + L-glutamate [RHEA:24813]
  L-leucine + 2-oxoglutarate = 4-methyl-2-oxopentanoate + L-glutamate [RHEA:18321]
  L-isoleucine + 2-oxoglutarate = (S)-3-methyl-2-oxopentanoate + L-glutamate [RHEA:24801]
